Pathway: Autophagy - other - Ciconia boyciana (Oriental stork)
KEGG pathway cboy04136
Organism: Ciconia boyciana (Oriental stork) (Eukaryotes > Animals > Birds > other Neoaves)
Derived from the reference map by orthology, which does not show that the pathway is active here.
Only part of this genome's gene assignments is listed here.
Class: Cellular Processes > Transport and catabolism

[Interactions and regulation (reference wiring, genes placed by orthology)]
- Key: -> activation, -| inhibition, => induced expression, =| repressed expression, --- binding, -+- dissociation, ..> indirect effect, -/- lost interaction, ... state change.
- RPTOR --- MTOR
- MTOR --- MLST8
- the complex of RPTOR + MTOR + MLST8 -| the complex of ULK2 + ATG13 + ATG101 (phosphorylation)
- the complex of RPTOR + MTOR + MLST8 -> IGBP1
- IGBP1 -> PPP2CB/PPP2CA
- PPP2CB/PPP2CA -| the complex of ULK2 + ATG13 + ATG101 (dephosphorylation)
- ULK2 -> ATG13
- ATG13 --- ATG101
- PIK3C3 -> 1-Phosphatidyl-D-myo-inositol (phosphorylation)
- ATG10 -> ATG12
- ATG5 --- ATG12
- ATG16L1 --- the complex of ATG12 + ATG5
- the complex of ATG16L1 + ATG12 + ATG5 -> GABARAP/GABARAPL2/GABARAPL1 (indirect effect)
- the complex of ATG16L1 + ATG12 + ATG5 -> ATG3
- ATG3 -> GABARAP/GABARAPL2/GABARAPL1
- ATG4D group (ATG4D, ATG4B, ATG4C, ATG4A) -> GABARAP/GABARAPL2/GABARAPL1
- ATG4D group -| the complex of GABARAP/GABARAPL2/GABARAPL1 + Phosphatidylethanolamine
- ATG7 -> ATG12; GABARAP/GABARAPL2/GABARAPL1

[Genes]
- PIK3C3 (140651035): phosphatidylinositol 3-kinase [K00914; EC 2.7.1.137]
- PPP2CB (140651902): serine/threonine-protein phosphatase 2A catalytic subunit [K04382; EC 3.1.3.16]
- PPP2CA (140657072): serine/threonine-protein phosphatase 2A catalytic subunit [K04382; EC 3.1.3.16]
- MTOR (140661508): serine/threonine-protein kinase mTOR [K07203; EC 2.7.11.1]
- RPTOR (140660234): regulatory associated protein of mTOR [K07204]
- MLST8 (140658796): target of rapamycin complex subunit LST8 [K08266]
- ULK2 (140660980): serine/threonine-protein kinase ULK2 [K08269; EC 2.7.11.1]
- ATG13 (140653213): autophagy-related protein 13 [K08331]
- PIK3R4 (140648205): phosphoinositide-3-kinase, regulatory subunit 4 [K08333; EC 2.7.11.1]
- BECN1 (140662614): beclin [K08334]
- ATG12 (140651237): ubiquitin-like protein ATG12 [K08336]
- ATG7 (140658155): ubiquitin-like modifier-activating enzyme ATG7 [K08337]
- ATG5 (140649003): autophagy-related protein 5 [K08339]
- GABARAP (140645338): GABA(A) receptor-associated protein [K08341]
- GABARAPL2 (140657014): GABA(A) receptor-associated protein [K08341]
- GABARAPL1 (140658959): GABA(A) receptor-associated protein [K08341]
- ATG4D (140645101): cysteine protease ATG4 [K08342; EC 3.4.22.-]
- ATG4B (140653809): cysteine protease ATG4 [K08342; EC 3.4.22.-]
- ATG4C (140654306): cysteine protease ATG4 [K08342; EC 3.4.22.-]
- ATG4A (140658372): cysteine protease ATG4 [K08342; EC 3.4.22.-]
- ATG3 (140661044): ubiquitin-like-conjugating enzyme ATG3 [K08343]
- IGBP1 (140658593): immunoglobulin-binding protein 1 [K17606]
- ATG10 (140651344): ubiquitin-like-conjugating enzyme ATG10 [K17888]
- ATG16L1 (140654159): autophagy-related protein 16-1 [K17890]
- ATG2B (140652739): autophagy-related protein 2 [K17906]
- ATG9B (140648657): autophagy-related protein 9 [K17907]
- ATG9A (140657233): autophagy-related protein 9 [K17907]
- WIPI2 (140658999): autophagy-related protein 18 [K17908]
- WIPI1 (140660422): autophagy-related protein 18 [K17908]
- ATG101 (140644445): autophagy-related protein 101 [K19730]
